Organism: Burkholderia pseudomallei K96243. Proteins placed by automatic annotation (unreviewed entries).

Other members. Genes: BPSL1017 (Q63W71)

Pathway: protoheme biosynthesis (porphyrin-containing compound metabolism) in Burkholderia pseudomallei K96243.
